MapMan bin: Cell wall organisation > cell wall proteins > hydroxyproline-rich glycoprotein activities > proline-rich protein activities
Species: Gossypium hirsutum
Database: MapMan bin assignment (PLAZA 5.0)
Identifier: 21.4.1.2
Parent bin: Cell wall organisation > cell wall proteins > hydroxyproline-rich glycoprotein activities
Child terms with annotated genes: Cell wall organisation > cell wall proteins > hydroxyproline-rich glycoprotein activities > proline-rich protein activities > glycoprotein (16)

Cell wall organisation > cell wall proteins > hydroxyproline-rich glycoprotein activities > proline-rich protein activities > glycoprotein (16):
Gohir.A04G048132, Gohir.A07G126000, Gohir.A07G126100, Gohir.A07G126200, Gohir.A07G180500, Gohir.A11G113050, Gohir.A11G113100, Gohir.A12G128600, Gohir.D05G331840, Gohir.D07G130200, Gohir.D07G130300, Gohir.D07G130350, Gohir.D07G187250, Gohir.D11G118100, Gohir.D11G118200, Gohir.D12G132200
